Organism: Ibidorhyncha struthersii. Proteins placed by automatic annotation (unreviewed entries).

Member: [heparan sulfate]-glucosamine N-sulfotransferase (EC 2.8.2.8). Genes: Ndst1 (IBISTR_R07367, A0A7K7ULS3)
  alpha-D-glucosaminyl-[heparan sulfate](n) + 3'-phosphoadenylyl sulfate = N-sulfo-alpha-D-glucosaminyl-[heparan sulfate](n) + adenosine 3',5'-bisphosphate + 2 H(+) [RHEA:21980]
Member: protein xylosyltransferase (EC 2.4.2.26). Genes: Xylt1 (IBISTR_R12942, A0A7K7TV92), Xylt2 (IBISTR_R00997, A0A7K7UGY0)
  L-seryl-[protein] + UDP-alpha-D-xylose = 3-O-(beta-D-xylosyl)-L-seryl-[protein] + UDP + H(+) [RHEA:50192]
Other members. Genes: Ndst2 (IBISTR_R10563, A0A7K7TRP4), Ndst4 (IBISTR_R07294, A0A7K7UHI1)

Pathway: heparan sulfate biosynthesis (glycan metabolism) in Ibidorhyncha struthersii.
